Pathway: Cobalamin transport and metabolism - Actinomarinicola tropica
KEGG pathway atq04980
Organism: Actinomarinicola tropica (Prokaryotes > Bacteria > Actinomycetota > Actinomarinicola)
The steps and any description are KEGG's general ones. This genome's genes are matched to them by orthology.
Class: Organismal Systems > Digestive system

Interactions and regulation (reference wiring, genes placed by orthology):
  Key: -> activation, -| inhibition, => induced expression, =| repressed expression, --- binding, -+- dissociation, ..> indirect effect, -/- lost interaction, ... state change.
  Cobamide coenzyme -> scpA
  Cobamide coenzyme --- meaB
  meaB --- scpA

Genes:
  meaB (GH723_12420): methylmalonyl Co-A mutase-associated GTPase MeaB [K07588; EC 3.6.5.-]
  scpA (GH723_12415): methylmalonyl-CoA mutase [K01847; EC 5.4.99.2]
  metH (GH723_12590): methionine synthase [K00548; EC 2.1.1.13]
